Organism: Allium sativum
Source: MapMan bin assignment (PLAZA 5.0)

Genes assigned to this bin (3):
- Asa6G02468
- Asa7G00650
- Asa8G05007

MapMan bin: Protein homeostasis > ubiquitin-proteasome system > 26S proteasome > 20S core particle > beta-type components > component beta type-7
Identifier: 19.2.5.1.2.7
Parent bin: Protein homeostasis > ubiquitin-proteasome system > 26S proteasome > 20S core particle > beta-type components
